A KEGG organism pathway
Organism: Corynebacterium pseudogenitalium (Prokaryotes > Bacteria > Actinomycetota > Corynebacterium)
Projected from a reference pathway through KEGG orthologs, so not all of it need apply to this organism.

[Reaction sequence 1 (genes listed for only part of it)]
1) Pyruvate => (R)-2-Methylmalate. Reaction R07399. No gene is listed for this step.
2) (R)-2-Methylmalate <=> 2-Methylmaleate. (R)-2-Methylmalate <=> 2-Methylmaleate + H2O (R03896, EC 4.2.1.35). Catalysed by 3-isopropylmalate/(R)-2-methylmalate dehydratase large subunit: leuC (KBP54_05240); 3-isopropylmalate/(R)-2-methylmalate dehydratase small subunit: leuD (KBP54_05245).
3) 2-Methylmaleate <=> D-erythro-3-Methylmalate. 2-Methylmaleate + H2O <=> D-erythro-3-Methylmalate (R03898, EC 4.2.1.35). Catalysed by 3-isopropylmalate/(R)-2-methylmalate dehydratase large subunit: leuC; 3-isopropylmalate/(R)-2-methylmalate dehydratase small subunit: leuD.
4) D-erythro-3-Methylmalate <=> 2-Oxobutanoate. 2-Oxobutanoate + CO2 + NADH + H+ <=> D-erythro-3-Methylmalate + NAD+ (R00994, EC 1.1.1.85). Catalysed by 3-isopropylmalate dehydrogenase: KBP54_05180.

[Further reactions]
* Pyruvate => (S)-2-Acetolactate. (S)-2-Acetolactate + CO2 <=> 2 Pyruvate (R00226, EC 2.2.1.6). Catalysed by acetolactate synthase I/II/III large subunit: KBP54_05140; acetolactate synthase I/III small subunit: ilvN (KBP54_05145).
* (S)-2-Acetolactate => (R)-Acetoin. (S)-2-Acetolactate <=> (R)-Acetoin + CO2 (R02948, EC 4.1.1.5). Catalysed by acetolactate decarboxylase: budA (KBP54_02635).

[Compounds on the reference map, across all species]
Pyruvate; Acetyl-CoA; L-Glutamate; 2-Oxoglutarate; Acetate; Glyoxylate; Propanoyl-CoA; 2-Oxobutanoate; cis-Aconitate; Itaconate; Itaconyl-CoA; 4-Methylene-L-glutamate; (R)-Acetoin; (3S)-Citramalyl-CoA; 4-Methylene-L-glutamine; Mesaconate; 2-Methylmaleate; trans-Aconitate; (R)-2-Methylmalate; (S)-2-Methylmalate; 2-Hydroxyglutarate; Propanoyl phosphate; L-threo-3-Methylaspartate; (S)-2-Acetolactate; L-erythro-3-Methylmalyl-CoA; 2-Methylfumaryl-CoA; L-threo-3-Methylmalate; Methyloxaloacetate; D-threo-3-Methylmalate; D-erythro-3-Methylmalate; Parapyruvate; 4-Hydroxy-4-methylglutamate; 4-Methylene-2-oxoglutarate; 4-Methyl-L-glutamate; 2-Hydroxyparaconate

Name of this pathway: C5-Branched dibasic acid metabolism - Corynebacterium pseudogenitalium
KEGG pathway cpsl00660
Class: Metabolism > Carbohydrate metabolism

[Related pathways]
* Glycolysis / Gluconeogenesis; Citrate cycle (TCA cycle); Alanine, aspartate and glutamate metabolism; Valine, leucine and isoleucine biosynthesis; Pyruvate metabolism; Propanoate metabolism; Nicotinate and nicotinamide metabolism
